# Polymyxin Resistance (PW686138)

Organism: Prevotella intermedia ATCC 25611 = DSM 20706
Category: Metabolic
Propagated by homology from PW002052

## Summary
UDP-glucuronic acid compound undergoes a NAD dependent reaction through a bifunctional polymyxin resistance protein to produce UDP-Beta-L-threo-pentapyranos-4-ulose. This compound then reacts with L-glutamic acid through a UDP-4-amino-4-deoxy-L-arabinose--oxoglutarate aminotransferase to produce an oxoglutaric acid and UDP-4-amino-4-deoxy-beta-L-arabinopyranose The latter compound interacts with a N10-formyl-tetrahydrofolate through a bifunctional polymyxin resistance protein ArnA, resulting in a tetrahydrofolate, a hydrogen ion and a UDP-4-deoxy-4-formamido-beta-L-arabinopyranose, which in turn reacts with a product of the methylerythritol phosphate and polysoprenoid biosynthesis pathway, di-trans,octa-cis-undecaprenyl phosphate to produce a 4-deoxy-4-formamido-alpha-L-arabinopyranosyl ditrans, octacis-undecaprenyl phosphate. The compound 4-deoxy-4-formamido-alpha-L-arabinopyranosyl ditrans, octacis-undecaprenyl phosphate hypothetically reacts with water and results in the release of a formic acid and 4-amino-4-deoxy-α-L-arabinopyranosyl ditrans,octacis-undecaprenyl phosphate which in turn reacts with a KDO2-lipid A through a 4-amino-4-deoxy-L-arabinose transferase resulting in the release of a di-trans,octa-cis-undecaprenyl phosphate and a L-Ara4N-modified KDO2-Lipid A

## Proteins
Methionyl-tRNA formyltransferase; Aminotransferase

## Genes in the diagram
fmt, BWX39_04690, BWX39_06840, BWX39_00950

## Compounds and other labels in the diagram
(KDO)2-lipid A; 10-Formyltetrahydrofolate; 4-Amino-4-deoxy-α-L-arabinopyranosyl di-trans,octa-cis-undecaprenyl phosphate; 4-deoxy-4-formamido-α-L-arabinopyranosyl ditrans,octacis-undecaprenyl phosphate; Carbon dioxide; di-trans,octa-cis-undecaprenyl diphosphate; di-trans,octa-cis-undecaprenyl phosphate; Formic acid; Hydrogen Ion; L-Ara4N-modified KDO2-Lipid A; L-Glutamic acid; NAD; NADH; Oxoglutaric acid; Protein; Tetrahydrofolate; UDP-4-amino-4-deoxy-β-L-arabinopyranose; UDP-4-deoxy-4-formamido-β-L-arabinopyranose; UDP-β-L-Threo-pentapyranos-4-ulose; Uridine diphosphate glucuronic acid; Water

## Reactions among these elements
1. 4-deoxy-4-formamido-α-L-arabinopyranosyl ditrans,octacis-undecaprenyl phosphate + Water => 4-Amino-4-deoxy-α-L-arabinopyranosyl di-trans,octa-cis-undecaprenyl phosphate + Formic acid